Ubiquinone and other terpenoid-quinone biosynthesis in Henningerozyma blattae
Subsystem of ecModel_batch_improved (Yeast-Species-GEMs, ec_Tetrapisispora_blattae_GEM), a genome-scale metabolic model of Henningerozyma blattae. It holds 8 reactions and 9 genes.

1. 2-hexaprenyl-6-methoxyphenol monooxygenase (No1) (r_0022No1)
   2-hexaprenyl-6-methoxyphenol [mitochondrion] + oxygen [mitochondrion] + 5.6689e-06 prot_I2GVC2 [cytoplasm] + 5.6689e-06 prot_I2GW56 [cytoplasm] + 5.6689e-06 prot_I2GXD5 [cytoplasm] + 5.6689e-06 prot_I2GY73 [cytoplasm] + 5.6689e-06 prot_I2H369 [cytoplasm] + 5.6689e-06 prot_I2H404 [cytoplasm] + 5.6689e-06 prot_I2H7L4 [cytoplasm] -> 2-hexaprenyl-6-methoxy-1,4-benzoquinone [mitochondrion] + H2O [mitochondrion]
   Genes: I2H7L4_TETBL and I2GXD5_TETBL and I2GW56_TETBL and I2H404_TETBL and I2H369_TETBL and I2GY73_TETBL and I2GVC2_TETBL

2. 2-hexaprenyl-6-methoxy-1,4-benzoquinone methyltransferase (No1) (r_0021No1)
   2-hexaprenyl-6-methoxy-1,4-benzoquinone [mitochondrion] + S-adenosyl-L-methionine [mitochondrion] + 3.9683e-05 prot_I2GVC2 [cytoplasm] + 3.9683e-05 prot_I2GW56 [cytoplasm] + 3.9683e-05 prot_I2GXD5 [cytoplasm] + 3.9683e-05 prot_I2GY73 [cytoplasm] + 3.9683e-05 prot_I2H369 [cytoplasm] + 3.9683e-05 prot_I2H404 [cytoplasm] + 3.9683e-05 prot_I2H7L4 [cytoplasm] -> 2-hexaprenyl-6-methoxy-3-methyl-1,4-benzoquinone [mitochondrion] + H+ [mitochondrion] + S-adenosyl-L-homocysteine [mitochondrion]
   Genes: I2H7L4_TETBL and I2GXD5_TETBL and I2GW56_TETBL and I2H404_TETBL and I2H369_TETBL and I2GY73_TETBL and I2GVC2_TETBL

3. quinone oxidoreductase (No1) (r_0963No1)
   2-hexaprenyl-6-methoxy-3-methyl-1,4-benzoquinone [mitochondrion] + H+ [mitochondrion] + NADH [mitochondrion] + oxygen [mitochondrion] + 0.00020425 prot_I2GVC2 [cytoplasm] + 0.00020425 prot_I2GW56 [cytoplasm] + 0.00020425 prot_I2GXD5 [cytoplasm] + 0.00020425 prot_I2GY73 [cytoplasm] + 0.00020425 prot_I2H369 [cytoplasm] + 0.00020425 prot_I2H404 [cytoplasm] + 0.00020425 prot_I2H7L4 [cytoplasm] -> 2-hexaprenyl-5-hydroxy-6-methoxy-3-methyl-1,4-benzoquinone [mitochondrion] + H2O [mitochondrion] + NAD [mitochondrion]
   Genes: I2H7L4_TETBL and I2GXD5_TETBL and I2GW56_TETBL and I2H404_TETBL and I2H369_TETBL and I2GY73_TETBL and I2GVC2_TETBL

4. hexaprenyldihydroxybenzoate methyltransferase (No1) (r_0532No1)
   2-hexaprenyl-5-hydroxy-6-methoxy-3-methyl-1,4-benzoquinone [mitochondrion] + H+ [mitochondrion] + S-adenosyl-L-methionine [mitochondrion] + 3.9683e-05 prot_I2GVC2 [cytoplasm] + 3.9683e-05 prot_I2GW56 [cytoplasm] + 3.9683e-05 prot_I2GXD5 [cytoplasm] + 3.9683e-05 prot_I2GY73 [cytoplasm] + 3.9683e-05 prot_I2H369 [cytoplasm] + 3.9683e-05 prot_I2H404 [cytoplasm] + 3.9683e-05 prot_I2H7L4 [cytoplasm] -> S-adenosyl-L-homocysteine [mitochondrion] + ubiquinol-6 [mitochondrion]
   Genes: I2H7L4_TETBL and I2GXD5_TETBL and I2GW56_TETBL and I2H404_TETBL and I2H369_TETBL and I2GY73_TETBL and I2GVC2_TETBL

5. hydroxybenzoate octaprenyltransferase (No1) (r_0555No1)
   4-hydroxybenzoate [mitochondrion] + hexaprenyl diphosphate [mitochondrion] + 8.4175e-05 prot_I2H5E3 [cytoplasm] -> 3-hexaprenyl-4-hydroxybenzoic acid [mitochondrion] + diphosphate [mitochondrion]
   Genes: I2H5E3_TETBL

6. S-adenosyl-L-methionine:3-hexaprenyl-4,5-dihydroxylate O-methyltransferase (No1) (r_0985No1)
   3-hexaprenyl-4,5-dihydroxybenzoic acid [mitochondrion] + S-adenosyl-L-methionine [mitochondrion] + 3.9683e-05 prot_I2GVC2 [cytoplasm] + 3.9683e-05 prot_I2GW56 [cytoplasm] + 3.9683e-05 prot_I2GXD5 [cytoplasm] + 3.9683e-05 prot_I2GY73 [cytoplasm] + 3.9683e-05 prot_I2H369 [cytoplasm] + 3.9683e-05 prot_I2H404 [cytoplasm] + 3.9683e-05 prot_I2H7L4 [cytoplasm] -> 3-hexaprenyl-4-hydroxy-5-methoxybenzoic acid [mitochondrion] + H+ [mitochondrion] + S-adenosyl-L-homocysteine [mitochondrion]
   Genes: I2H7L4_TETBL and I2GXD5_TETBL and I2GW56_TETBL and I2H404_TETBL and I2H369_TETBL and I2GY73_TETBL and I2GVC2_TETBL

7. 2-aminoadipate transaminase (r_0018), EC 2.6.1.39, 2.6.1.57, 2.6.1.7
   2-oxoadipic acid + L-glutamate -> 2-oxoglutarate + L-2-aminoadipate  (cytoplasm)
   Genes: I2GZS2_TETBL

8. 2-aminoadipate transaminase (reversible) (r_0018_REV), EC 2.6.1.39, 2.6.1.57, 2.6.1.7
   2-oxoglutarate + L-2-aminoadipate -> 2-oxoadipic acid + L-glutamate  (cytoplasm)
   Genes: I2GZS2_TETBL